Organism: Chondromyces apiculatus DSM 436. Proteins placed by automatic annotation (unreviewed entries).

Sub-pathway: glutathione from L-cysteine and L-glutamate
Step 2 of 2: glutathione synthase (EC 6.3.2.3). Genes: gshB (CAP_1997, A0A017TC35)
  gamma-L-glutamyl-L-cysteine + glycine + ATP = glutathione + ADP + phosphate + H(+) [RHEA:13557]

Pathway: glutathione biosynthesis (sulfur metabolism) in Chondromyces apiculatus DSM 436.
